Fatty acid biosynthesis - Sinocyclocheilus rhinocerous
KEGG pathway srx00061
Organism: Sinocyclocheilus rhinocerous (Eukaryotes > Animals > Fishes > Cypriniformes)
The steps and any description are KEGG's general ones. This genome's genes are matched to them by orthology.
Class: Metabolism > Lipid metabolism

## Fatty acid biosynthesis, elongation (module M00083, complete in this genome)
1) Acetyl-[acyl-carrier protein] + Malonyl-[acyl-carrier protein] => Acetoacetyl-[acp]. Acetyl-[acyl-carrier protein] + Malonyl-[acyl-carrier protein] <=> Acetoacetyl-[acp] + CO2 + Acyl-carrier protein (R04355, EC 2.3.1.179, 2.3.1.85). Catalysed by fatty acid synthase, animal type: 107722180, fasn (107755500); 3-oxoacyl-[acyl-carrier-protein] synthase II: oxsm (107751675).
2) Acetoacetyl-[acp] <=> (3R)-3-Hydroxybutanoyl-[acyl-carrier protein]. (3R)-3-Hydroxybutanoyl-[acyl-carrier protein] + NADP+ <=> Acetoacetyl-[acp] + NADPH + H+ (R04533, EC 2.3.1.85, 1.1.1.-). Catalysed by fatty acid synthase, animal type: 107722180, fasn; carbonyl reductase 4 / 3-oxoacyl-[acyl-carrier protein] reductase beta subunit: 107718413, 107755259.
3) (3R)-3-Hydroxybutanoyl-[acyl-carrier protein] <=> But-2-enoyl-[acyl-carrier protein]. (3R)-3-Hydroxybutanoyl-[acyl-carrier protein] <=> But-2-enoyl-[acyl-carrier protein] + H2O (R04428, EC 2.3.1.85, 4.2.1.-). Catalysed by fatty acid synthase, animal type: 107722180, fasn; 3-hydroxyacyl-thioester dehydratase, animal type: 107745404.
4) But-2-enoyl-[acyl-carrier protein] <=> Butyryl-[acp]. Butyryl-[acp] + NADP+ <=> But-2-enoyl-[acyl-carrier protein] + NADPH + H+ (R04430, EC 2.3.1.85, 1.3.1.-). Catalysed by fatty acid synthase, animal type: 107722180, fasn; mitochondrial enoyl-[acyl-carrier protein] reductase / trans-2-enoyl-CoA reductase: 107711618, 107732725, mecr (107744600).
5) Butyryl-[acp] + Malonyl-[acyl-carrier protein] => 3-Oxohexanoyl-[acp]. Butyryl-[acp] + Malonyl-[acyl-carrier protein] <=> 3-Oxohexanoyl-[acp] + CO2 + Acyl-carrier protein (R04952, EC 2.3.1.179, 2.3.1.85). Catalysed by fatty acid synthase, animal type: 107722180, fasn; 3-oxoacyl-[acyl-carrier-protein] synthase II: oxsm.
6) 3-Oxohexanoyl-[acp] <=> (3R)-3-Hydroxyhexanoyl-[acyl-carrier protein]. (3R)-3-Hydroxyhexanoyl-[acyl-carrier protein] + NADP+ <=> 3-Oxohexanoyl-[acp] + NADPH + H+ (R04953, EC 2.3.1.85, 1.1.1.-). Catalysed by fatty acid synthase, animal type: 107722180, fasn; carbonyl reductase 4 / 3-oxoacyl-[acyl-carrier protein] reductase beta subunit: 107718413, 107755259.
7) (3R)-3-Hydroxyhexanoyl-[acyl-carrier protein] <=> trans-Hex-2-enoyl-[acp]. (3R)-3-Hydroxyhexanoyl-[acyl-carrier protein] <=> trans-Hex-2-enoyl-[acp] + H2O (R04954, EC 2.3.1.85, 4.2.1.-). Catalysed by fatty acid synthase, animal type: 107722180, fasn; 3-hydroxyacyl-thioester dehydratase, animal type: 107745404.
8) trans-Hex-2-enoyl-[acp] <=> Hexanoyl-[acp]. Hexanoyl-[acp] + NADP+ <=> trans-Hex-2-enoyl-[acp] + NADPH + H+ (R04956, EC 2.3.1.85, 1.3.1.-). Catalysed by fatty acid synthase, animal type: 107722180, fasn; mitochondrial enoyl-[acyl-carrier protein] reductase / trans-2-enoyl-CoA reductase: 107711618, 107732725, mecr.
9) Hexanoyl-[acp] + Malonyl-[acyl-carrier protein] => 3-Oxooctanoyl-[acp]. Hexanoyl-[acp] + Malonyl-[acyl-carrier protein] <=> 3-Oxooctanoyl-[acp] + CO2 + Acyl-carrier protein (R04957, EC 2.3.1.179, 2.3.1.85). Catalysed by fatty acid synthase, animal type: 107722180, fasn; 3-oxoacyl-[acyl-carrier-protein] synthase II: oxsm.
10) 3-Oxooctanoyl-[acp] <=> (3R)-3-Hydroxyoctanoyl-[acyl-carrier protein]. (3R)-3-Hydroxyoctanoyl-[acyl-carrier protein] + NADP+ <=> 3-Oxooctanoyl-[acp] + NADPH + H+ (R04536, EC 2.3.1.85, 1.1.1.-). Catalysed by fatty acid synthase, animal type: 107722180, fasn; carbonyl reductase 4 / 3-oxoacyl-[acyl-carrier protein] reductase beta subunit: 107718413, 107755259.
11) (3R)-3-Hydroxyoctanoyl-[acyl-carrier protein] <=> trans-Oct-2-enoyl-[acp]. (3R)-3-Hydroxyoctanoyl-[acyl-carrier protein] <=> trans-Oct-2-enoyl-[acp] + H2O (R04537, EC 2.3.1.85, 4.2.1.-). Catalysed by fatty acid synthase, animal type: 107722180, fasn; 3-hydroxyacyl-thioester dehydratase, animal type: 107745404.
12) trans-Oct-2-enoyl-[acp] <=> Octanoyl-[acp]. Octanoyl-[acp] + NADP+ <=> trans-Oct-2-enoyl-[acp] + NADPH + H+ (R04959, EC 2.3.1.85, 1.3.1.-). Catalysed by fatty acid synthase, animal type: 107722180, fasn; mitochondrial enoyl-[acyl-carrier protein] reductase / trans-2-enoyl-CoA reductase: 107711618, 107732725, mecr.
13) Octanoyl-[acp] + Malonyl-[acyl-carrier protein] => 3-Oxodecanoyl-[acp]. Octanoyl-[acp] + Malonyl-[acyl-carrier protein] <=> 3-Oxodecanoyl-[acp] + CO2 + Acyl-carrier protein (R04960, EC 2.3.1.179, 2.3.1.85). Catalysed by fatty acid synthase, animal type: 107722180, fasn; 3-oxoacyl-[acyl-carrier-protein] synthase II: oxsm.
14) 3-Oxodecanoyl-[acp] <=> (3R)-3-Hydroxydecanoyl-[acyl-carrier protein]. (3R)-3-Hydroxydecanoyl-[acyl-carrier protein] + NADP+ <=> 3-Oxodecanoyl-[acp] + NADPH (R04534, EC 2.3.1.85, 1.1.1.-). Catalysed by fatty acid synthase, animal type: 107722180, fasn; carbonyl reductase 4 / 3-oxoacyl-[acyl-carrier protein] reductase beta subunit: 107718413, 107755259.
15) (3R)-3-Hydroxydecanoyl-[acyl-carrier protein] <=> trans-Dec-2-enoyl-[acp]. (3R)-3-Hydroxydecanoyl-[acyl-carrier protein] <=> trans-Dec-2-enoyl-[acp] + H2O (R04535, EC 2.3.1.85, 4.2.1.-). Catalysed by fatty acid synthase, animal type: 107722180, fasn; 3-hydroxyacyl-thioester dehydratase, animal type: 107745404.
16) trans-Dec-2-enoyl-[acp] <=> Decanoyl-[acp]. Decanoyl-[acp] + NADP+ <=> trans-Dec-2-enoyl-[acp] + NADPH + H+ (R04962, EC 2.3.1.85, 1.3.1.-). Catalysed by fatty acid synthase, animal type: 107722180, fasn; mitochondrial enoyl-[acyl-carrier protein] reductase / trans-2-enoyl-CoA reductase: 107711618, 107732725, mecr.
17) Decanoyl-[acp] + Malonyl-[acyl-carrier protein] => 3-Oxododecanoyl-[acp]. Decanoyl-[acp] + Malonyl-[acyl-carrier protein] <=> 3-Oxododecanoyl-[acp] + CO2 + Acyl-carrier protein (R04963, EC 2.3.1.179, 2.3.1.85). Catalysed by fatty acid synthase, animal type: 107722180, fasn; 3-oxoacyl-[acyl-carrier-protein] synthase II: oxsm.
18) 3-Oxododecanoyl-[acp] <=> (3R)-3-Hydroxydodecanoyl-[acyl-carrier protein]. (3R)-3-Hydroxydodecanoyl-[acyl-carrier protein] + NADP+ <=> 3-Oxododecanoyl-[acp] + NADPH + H+ (R04964, EC 2.3.1.85, 1.1.1.-). Catalysed by fatty acid synthase, animal type: 107722180, fasn; carbonyl reductase 4 / 3-oxoacyl-[acyl-carrier protein] reductase beta subunit: 107718413, 107755259.
19) (3R)-3-Hydroxydodecanoyl-[acyl-carrier protein] <=> trans-Dodec-2-enoyl-[acp]. (3R)-3-Hydroxydodecanoyl-[acyl-carrier protein] <=> trans-Dodec-2-enoyl-[acp] + H2O (R04965, EC 2.3.1.85, 4.2.1.-). Catalysed by fatty acid synthase, animal type: 107722180, fasn; 3-hydroxyacyl-thioester dehydratase, animal type: 107745404.
20) trans-Dodec-2-enoyl-[acp] <=> Dodecanoyl-[acyl-carrier protein]. Dodecanoyl-[acyl-carrier protein] + NADP+ <=> trans-Dodec-2-enoyl-[acp] + NADPH + H+ (R04725, EC 2.3.1.85, 1.3.1.-). Catalysed by fatty acid synthase, animal type: 107722180, fasn; mitochondrial enoyl-[acyl-carrier protein] reductase / trans-2-enoyl-CoA reductase: 107711618, 107732725, mecr.
21) Dodecanoyl-[acyl-carrier protein] + Malonyl-[acyl-carrier protein] => 3-Oxotetradecanoyl-[acp]. Dodecanoyl-[acyl-carrier protein] + Malonyl-[acyl-carrier protein] <=> 3-Oxotetradecanoyl-[acp] + CO2 + Acyl-carrier protein (R04726, EC 2.3.1.179, 2.3.1.85). Catalysed by fatty acid synthase, animal type: 107722180, fasn; 3-oxoacyl-[acyl-carrier-protein] synthase II: oxsm.
22) 3-Oxotetradecanoyl-[acp] <=> (3R)-3-Hydroxytetradecanoyl-[acyl-carrier protein]. (3R)-3-Hydroxytetradecanoyl-[acyl-carrier protein] + NADP+ <=> 3-Oxotetradecanoyl-[acp] + NADPH + H+ (R04566, EC 2.3.1.85, 1.1.1.-). Catalysed by fatty acid synthase, animal type: 107722180, fasn; carbonyl reductase 4 / 3-oxoacyl-[acyl-carrier protein] reductase beta subunit: 107718413, 107755259.
23) (3R)-3-Hydroxytetradecanoyl-[acyl-carrier protein] <=> trans-Tetradec-2-enoyl-[acp]. (3R)-3-Hydroxytetradecanoyl-[acyl-carrier protein] <=> trans-Tetradec-2-enoyl-[acp] + H2O (R04568, EC 2.3.1.85, 4.2.1.-). Catalysed by fatty acid synthase, animal type: 107722180, fasn; 3-hydroxyacyl-thioester dehydratase, animal type: 107745404.
24) trans-Tetradec-2-enoyl-[acp] <=> Tetradecanoyl-[acp]. Tetradecanoyl-[acp] + NADP+ <=> trans-Tetradec-2-enoyl-[acp] + NADPH + H+ (R04967, EC 2.3.1.85, 1.3.1.-). Catalysed by fatty acid synthase, animal type: 107722180, fasn; mitochondrial enoyl-[acyl-carrier protein] reductase / trans-2-enoyl-CoA reductase: 107711618, 107732725, mecr.
25) Tetradecanoyl-[acp] + Malonyl-[acyl-carrier protein] => 3-Oxohexadecanoyl-[acp]. Tetradecanoyl-[acp] + Malonyl-[acyl-carrier protein] <=> 3-Oxohexadecanoyl-[acp] + CO2 + Acyl-carrier protein (R04968, EC 2.3.1.179, 2.3.1.85). Catalysed by fatty acid synthase, animal type: 107722180, fasn; 3-oxoacyl-[acyl-carrier-protein] synthase II: oxsm.
26) 3-Oxohexadecanoyl-[acp] <=> (3R)-3-Hydroxypalmitoyl-[acyl-carrier protein]. (3R)-3-Hydroxypalmitoyl-[acyl-carrier protein] + NADP+ <=> 3-Oxohexadecanoyl-[acp] + NADPH + H+ (R04543, EC 2.3.1.85, 1.1.1.-). Catalysed by fatty acid synthase, animal type: 107722180, fasn; carbonyl reductase 4 / 3-oxoacyl-[acyl-carrier protein] reductase beta subunit: 107718413, 107755259.
27) (3R)-3-Hydroxypalmitoyl-[acyl-carrier protein] <=> trans-Hexadec-2-enoyl-[acp]. (3R)-3-Hydroxypalmitoyl-[acyl-carrier protein] <=> trans-Hexadec-2-enoyl-[acp] + H2O (R04544, EC 2.3.1.85, 4.2.1.-). Catalysed by fatty acid synthase, animal type: 107722180, fasn; 3-hydroxyacyl-thioester dehydratase, animal type: 107745404.
28) trans-Hexadec-2-enoyl-[acp] <=> Hexadecanoyl-[acp]. Hexadecanoyl-[acp] + NADP+ <=> trans-Hexadec-2-enoyl-[acp] + NADPH + H+ (R04970, EC 2.3.1.85, 1.3.1.-). Catalysed by fatty acid synthase, animal type: 107722180, fasn; mitochondrial enoyl-[acyl-carrier protein] reductase / trans-2-enoyl-CoA reductase: 107711618, 107732725, mecr.

## Fatty acid biosynthesis, initiation (module M00082, complete in this genome)
1) Acetyl-CoA <=> Malonyl-CoA. ATP + Acetyl-CoA + HCO3- <=> ADP + Orthophosphate + Malonyl-CoA (R00742, EC 6.4.1.2). Catalysed by acetyl-CoA carboxylase / biotin carboxylase 2: acacb (107752147); acetyl-CoA carboxylase / biotin carboxylase 1: acaca (107730320), 107751257.
2) Malonyl-CoA => Malonyl-[acyl-carrier protein]. Malonyl-CoA + Acyl-carrier protein <=> CoA + Malonyl-[acyl-carrier protein] (R01626, EC 2.3.1.39, 2.3.1.85). Catalysed by [acyl-carrier-protein] S-malonyltransferase: 107725637, 107732994; fatty acid synthase, animal type: 107722180, fasn.
3) From the substrate of step 1: Acetyl-CoA => Acetyl-[acyl-carrier protein]. Acetyl-CoA + Acyl-carrier protein <=> CoA + Acetyl-[acyl-carrier protein] (R01624, EC 2.3.1.85). Catalysed by fatty acid synthase, animal type: 107722180, fasn.
4) Acetyl-[acyl-carrier protein] + Malonyl-[acyl-carrier protein] => Acetoacetyl-[acp]. Reaction R04355 (107722180, fasn, oxsm), as in step 1 of module M00083.

## Further reactions
* Hexadecanoic acid => Palmitoyl-CoA. ATP + Hexadecanoic acid + CoA <=> AMP + Palmitoyl-CoA + Diphosphate (R01280, EC 6.2.1.3). Catalysed by long-chain-fatty-acid---CoA ligase: 107707180, 107710839, 107713587, 107716609, 107722228, 107731345, 107732603, 107733919, 107738798, 107745612, acsl1a (107746029), 107747809, 107751919, 107754166, 107755409, 107755526, acsl6 (107757868), acsl1b (107758469); long-chain-fatty-acid---CoA ligase: 107720200, 107731199, 107750933, 107752323, 107756319, 107757766.
* Acyl-[acyl-carrier protein] + Malonyl-[acyl-carrier protein] => 3-Oxoacyl-[acyl-carrier protein]. Acyl-[acyl-carrier protein] + Malonyl-[acyl-carrier protein] <=> 3-Oxoacyl-[acyl-carrier protein] + CO2 + Acyl-carrier protein (R02768, EC 2.3.1.179). Catalysed by 3-oxoacyl-[acyl-carrier-protein] synthase II: oxsm.
* 3-Oxoacyl-[acyl-carrier protein] <=> (3R)-3-Hydroxyacyl-[acyl-carrier protein]. (3R)-3-Hydroxyacyl-[acyl-carrier protein] + NADP+ <=> 3-Oxoacyl-[acyl-carrier protein] + NADPH + H+ (R02767, EC 1.1.1.-). Catalysed by carbonyl reductase 4 / 3-oxoacyl-[acyl-carrier protein] reductase beta subunit: 107718413, 107755259.
* (3R)-3-Hydroxyacyl-[acyl-carrier protein] <=> trans-2,3-Dehydroacyl-[acyl-carrier protein]. (3R)-3-Hydroxyacyl-[acyl-carrier protein] <=> trans-2,3-Dehydroacyl-[acyl-carrier protein] + H2O (R10208, EC 4.2.1.-). Catalysed by 3-hydroxyacyl-thioester dehydratase, animal type: 107745404.
* trans-2,3-Dehydroacyl-[acyl-carrier protein] <=> Acyl-[acyl-carrier protein]. Acyl-[acyl-carrier protein] + NADP+ <=> trans-2,3-Dehydroacyl-[acyl-carrier protein] + NADPH + H+ (R01404, EC 1.3.1.-). Catalysed by fatty acid synthase, animal type: 107722180, fasn; mitochondrial enoyl-[acyl-carrier protein] reductase / trans-2-enoyl-CoA reductase: 107711618, 107732725, mecr.
* Hexadecanoyl-[acp] + Malonyl-[acyl-carrier protein] => 3-Oxostearoyl-[acp]. Hexadecanoyl-[acp] + Malonyl-[acyl-carrier protein] <=> 3-Oxostearoyl-[acp] + Acyl-carrier protein + CO2 (R07762, EC 2.3.1.179). Catalysed by 3-oxoacyl-[acyl-carrier-protein] synthase II: oxsm.
* Octanoyl-[acp] => Octanoic acid. Octanoyl-[acp] + H2O <=> Acyl-carrier protein + Octanoic acid (R08157, EC 3.1.2.21). Catalysed by medium-chain acyl-[acyl-carrier-protein] hydrolase: olah (107739590), 107748745.
* Decanoyl-[acp] => Decanoic acid. Decanoyl-[acp] + H2O <=> Acyl-carrier protein + Decanoic acid (R08158, EC 3.1.2.21). Catalysed by medium-chain acyl-[acyl-carrier-protein] hydrolase: olah, 107748745.
* Dodecanoyl-[acyl-carrier protein] => Dodecanoic acid. Dodecanoyl-[acyl-carrier protein] + H2O <=> Acyl-carrier protein + Dodecanoic acid (R04014, EC 3.1.2.21). Catalysed by medium-chain acyl-[acyl-carrier-protein] hydrolase: olah, 107748745.
* Tetradecanoyl-[acp] => Tetradecanoic acid. Tetradecanoyl-[acp] + H2O <=> Acyl-carrier protein + Tetradecanoic acid (R08159, EC 3.1.2.14). Catalysed by fatty acid synthase, animal type: 107722180, fasn.
* Hexadecanoyl-[acp] => Hexadecanoic acid. Hexadecanoyl-[acp] + H2O <=> Acyl-carrier protein + Hexadecanoic acid (R01706, EC 2.3.1.85). Catalysed by fatty acid synthase, animal type: 107722180, fasn.
* Malonyl-CoA + Acetyl-CoA => Long-chain fatty acid. Acetyl-CoA + n Malonyl-CoA + 2n NADPH + 2n H+ <=> Long-chain fatty acid + n CO2 + 2n NADP+ + (n+1) CoA + n H2O (R05188, EC 2.3.1.85). Catalysed by fatty acid synthase, animal type: 107722180, fasn.
* Long-chain fatty acid => Long-chain acyl-CoA. ATP + Long-chain fatty acid + CoA <=> AMP + Diphosphate + Long-chain acyl-CoA (R00390, EC 6.2.1.3). Catalysed by long-chain-fatty-acid---CoA ligase: 107707180, 107710839, 107713587, 107716609, 107722228, 107731345, 107732603, 107733919, 107738798, 107745612, acsl1a, 107747809, 107751919, 107754166, 107755409, 107755526, acsl6, acsl1b; long-chain-fatty-acid---CoA ligase: 107720200, 107731199, 107750933, 107752323, 107756319, 107757766.
* Malonate => Malonyl-CoA. ATP + Malonate + CoA <=> AMP + Diphosphate + Malonyl-CoA (R12300, EC 6.2.1.76, 6.2.1.-). Catalysed by malonyl-CoA/methylmalonyl-CoA synthetase: acsf3 (107730180).
* Long-chain acyl-[acyl-carrier protein] => Long-chain fatty acid. Long-chain acyl-[acyl-carrier protein] + H2O <=> Acyl-carrier protein + Long-chain fatty acid (R12329, EC 3.1.2.21). Catalysed by medium-chain acyl-[acyl-carrier-protein] hydrolase: olah, 107748745.

## Other genes on the map
* 107729869: estradiol 17-beta-dehydrogenase 8-like [K13370; EC 1.1.1.62, 1.1.1.239]
* hsd17b8 (107751687): estradiol 17-beta-dehydrogenase 8-like [K13370; EC 1.1.1.62, 1.1.1.239]

## Compounds on the reference map, across all species
Acetyl-CoA; Malonyl-CoA; Palmitoyl-CoA; Acyl-[acyl-carrier protein]; Acyl-carrier protein; Hexadecanoic acid; Malonate; Long-chain fatty acid; 3-Oxoacyl-[acyl-carrier protein]; trans-2,3-Dehydroacyl-[acyl-carrier protein]; (9Z)-Octadecenoic acid; Oleoyl-[acyl-carrier protein]; Malonyl-[acyl-carrier protein]; (3R)-3-Hydroxyacyl-[acyl-carrier protein]; Octadecanoic acid; Decanoic acid; Dodecanoic acid; Long-chain acyl-CoA; Acetyl-[acyl-carrier protein]; Octadecanoyl-[acyl-carrier protein]; cis-Dec-3-enoyl-[acp]; But-2-enoyl-[acyl-carrier protein]; (3R)-3-Hydroxybutanoyl-[acyl-carrier protein]; (3R)-3-Hydroxydecanoyl-[acyl-carrier protein]; (3R)-3-Hydroxyoctanoyl-[acyl-carrier protein]; (3R)-3-Hydroxypalmitoyl-[acyl-carrier protein]; (3R)-3-Hydroxytetradecanoyl-[acyl-carrier protein]; Dodecanoyl-[acyl-carrier protein]; Acetoacetyl-[acp]; Butyryl-[acp]; 3-Oxohexanoyl-[acp]; (3R)-3-Hydroxyhexanoyl-[acyl-carrier protein]; trans-Hex-2-enoyl-[acp]; Hexanoyl-[acp]; 3-Oxooctanoyl-[acp]; trans-Oct-2-enoyl-[acp]; Octanoyl-[acp]; 3-Oxodecanoyl-[acp]; trans-Dec-2-enoyl-[acp]; Decanoyl-[acp]; 3-Oxododecanoyl-[acp]; (3R)-3-Hydroxydodecanoyl-[acyl-carrier protein]; trans-Dodec-2-enoyl-[acp]; 3-Oxotetradecanoyl-[acp]; trans-Tetradec-2-enoyl-[acp]; Tetradecanoyl-[acp]; 3-Oxohexadecanoyl-[acp]; trans-Hexadec-2-enoyl-[acp]; Hexadecanoyl-[acp]; Octanoic acid; Tetradecanoic acid; (9Z)-Hexadecenoic acid; 3-Oxostearoyl-[acp]; (3R)-3-Hydroxyoctadecanoyl-[acyl-carrier protein]; (2E)-Octadecenoyl-[acp]; Hexadecenoyl-[acyl-carrier protein]; Long-chain acyl-[acyl-carrier protein]; n-7 Unsaturated acyl-[acyl-carrier protein]

## Modules complete in this genome
* beta-Oxidation, acyl-CoA synthesis (M00086)
* Fatty acid biosynthesis, initiation (M00082)
* Fatty acid biosynthesis, elongation (M00083)
* Fatty acid biosynthesis in mitochondria, animals (M00873)

## Related pathways
* Citrate cycle (TCA cycle); Fatty acid elongation; Fatty acid degradation; beta-Alanine metabolism; Glycerolipid metabolism; Glycerophospholipid metabolism; Pyruvate metabolism; Lipoic acid metabolism
